Pathway: Salivary secretion - Hyaena hyaena (striped hyena)
KEGG pathway hhv04970
Organism: Hyaena hyaena (striped hyena) (Eukaryotes > Animals > Mammals > Carnivora)
Genes are placed on KEGG's reference pathway by orthology. The organism may not use every step.
Class: Organismal Systems > Digestive system

Interactions and regulation (reference wiring, genes placed by orthology)
  Key: -> activation, -| inhibition, => induced expression, =| repressed expression, --- binding, -+- dissociation, ..> indirect effect, -/- lost interaction, ... state change.
  L-Noradrenaline -> ADRB1/ADRB2/ADRB3; ADRA1A/ADRA1B/ADRA1D
  ADRB1/ADRB2/ADRB3 -> GNAS/120234860 [GNAS]
  GNAS/120234860 [GNAS] -> ADCY1 group (ADCY1, ADCY2, ADCY3, ADCY4, ADCY5, ADCY6, ADCY7, ADCY8, ADCY9)
  ADCY1 group -> 3',5'-Cyclic AMP
  3',5'-Cyclic AMP -> PRKACB/PRKACA
  PRKACB/PRKACA ..> VAMP2
  ADRA1A/ADRA1B/ADRA1D -> 120238451 [GNAQ]
  120238451 [GNAQ] -> PLCB1 group (PLCB1, PLCB4, PLCB2, PLCB3)
  PLCB1 group -> Diacylglycerol; D-myo-Inositol 1,4,5-trisphosphate
  Diacylglycerol -> PRKCA/PRKCB/PRKCG
  D-myo-Inositol 1,4,5-trisphosphate -> ITPR1/ITPR2/ITPR3
  Acetylcholine -> CHRM3
  CHRM3 -> 120238451 [GNAQ]
  Calcium cation -> CALML4 group (CALML4, CALM1, CALM2, CALM3, CALML6, 120237182 [CALM], 120237195 [CALM])
  Calcium cation ..> KCNN4; BEST2; AQP5
  CALML4 group -> NOS1
  NOS1 -> Nitric oxide
  Nitric oxide -> GUCY1A1 group (GUCY1A1, GUCY1A2, GUCY1B1, 120234311 [GUCY1B])
  GUCY1A1 group -> 3',5'-Cyclic GMP
  3',5'-Cyclic GMP -> PRKG1/PRKG2
  PRKG1/PRKG2 -> CD38/BST1
  CD38/BST1 -> Cyclic ADP-ribose
  Cyclic ADP-ribose -> RYR3
  AQP5 ... AQP5

Genes
  AMY2B (120219796): alpha-amylase [K01176; EC 3.2.1.1]
  CD38 (120237985): ADP-ribosyl cyclase/cyclic ADP-ribose hydrolase 1 [K01242; EC 3.2.2.6, 2.4.99.20]
  FXYD2 (120230036): sodium/potassium-transporting ATPase subunit gamma [K01538]
  ATP1A1 (120238762): sodium/potassium-transporting ATPase subunit alpha-1 [K01539; EC 7.2.2.13]
  ATP1A4 (120241370): sodium/potassium-transporting ATPase subunit alpha-4 isoform X1 [K01539; EC 7.2.2.13]
  ATP1A2 (120241371): sodium/potassium-transporting ATPase subunit alpha-2 [K01539; EC 7.2.2.13]
  ATP1A3 (120243678): sodium/potassium-transporting ATPase subunit alpha-3 [K01539; EC 7.2.2.13]
  ATP1B4 (120223385): protein ATP1B4 isoform X1 [K01540]
  ATP1B2 (120231353): sodium/potassium-transporting ATPase subunit beta-2 [K01540]
  ATP1B1 (120238233): sodium/potassium-transporting ATPase subunit beta-1 [K01540]
  ATP1B3 (120242657): sodium/potassium-transporting ATPase subunit beta-3 [K01540]
  CALML4 (120221982): LOW QUALITY PROTEIN: calmodulin-like protein 4 [K02183]
  CALM1 (120232098): calmodulin-1 [K02183]
  120237182: calmodulin-like [K02183]
  120237195: calmodulin-like protein 3 [K02183]
  CALM2 (120241014): calmodulin-2 [K02183]
  CALM3 (120241987): calmodulin-3 isoform X1 [K02183]
  CALML6 (120242524): calmodulin-like protein 6 [K02183]
  PRKCA (120234190): protein kinase C alpha type [K02677; EC 2.7.11.13]
  CHRM3 (120222084): muscarinic acetylcholine receptor M3 [K04131]
  ADRA1A (120244096): alpha-1A adrenergic receptor [K04135]
  ADRA1B (120240578): alpha-1B adrenergic receptor [K04136]
  ADRA1D (120226347): alpha-1D adrenergic receptor [K04137]
  ADRB1 (120235331): beta-1 adrenergic receptor [K04141]
  ADRB2 (120236558): beta-2 adrenergic receptor [K04142]
  ADRB3 (120238683): beta-3 adrenergic receptor [K04143]
  PRKACB (120241649): cAMP-dependent protein kinase catalytic subunit beta isoform X1 [K04345; EC 2.7.11.11]
  PRKACA (120245321): cAMP-dependent protein kinase catalytic subunit alpha isoform X1 [K04345; EC 2.7.11.11]
  GNAS (120234858): guanine nucleotide-binding protein G(s) subunit alpha isoforms XLas isoform X1 [K04632]
  120234860: neuroendocrine secretory protein 55 [K04632]
  120238451: guanine nucleotide-binding protein G(q) subunit alpha [K04634]
  KCNN4 (120244361): potassium intermediate/small conductance calcium-activated channel subfamily N member 4 [K04945]
  ITPR1 (120237135): inositol 1,4,5-trisphosphate receptor type 1 isoform X1 [K04958]
  ITPR2 (120237482): inositol 1,4,5-trisphosphate receptor type 2 isoform X1 [K04959]
  ITPR3 (120238181): inositol 1,4,5-trisphosphate receptor type 3 isoform X1 [K04960]
  RYR3 (120241877): ryanodine receptor 3 [K04963]
  TRPV6 (120238981): transient receptor potential cation channel subfamily V member 6 [K04975]
  SLC9A1 (120231816): sodium/hydrogen exchanger 1 [K05742]
  ATP2B3 (120221711): plasma membrane calcium-transporting ATPase 3 isoform X1 [K05850; EC 7.2.2.10]
  ATP2B4 (120228891): plasma membrane calcium-transporting ATPase 4 isoform X1 [K05850; EC 7.2.2.10]
  ATP2B2 (120231315): plasma membrane calcium-transporting ATPase 2 isoform X1 [K05850; EC 7.2.2.10]
  ATP2B1 (120237072): plasma membrane calcium-transporting ATPase 1 [K05850; EC 7.2.2.10]
  PLCB1 (120226357): 1-phosphatidylinositol 4,5-bisphosphate phosphodiesterase beta-1 [K05858; EC 3.1.4.11]
  PLCB4 (120226638): 1-phosphatidylinositol 4,5-bisphosphate phosphodiesterase beta-4 isoform X1 [K05858; EC 3.1.4.11]
  PLCB2 (120232253): 1-phosphatidylinositol 4,5-bisphosphate phosphodiesterase beta-2 [K05858; EC 3.1.4.11]
  PLCB3 (120240178): 1-phosphatidylinositol 4,5-bisphosphate phosphodiesterase beta-3 [K05858; EC 3.1.4.11]
  PRKG1 (120235955): cGMP-dependent protein kinase 1 [K07376; EC 2.7.11.12]
  ADCY1 (120238897): adenylate cyclase type 1 [K08041; EC 4.6.1.1]
  ADCY2 (120225093): adenylate cyclase type 2 [K08042; EC 4.6.1.1]
  ADCY3 (120235801): LOW QUALITY PROTEIN: adenylate cyclase type 3 [K08043; EC 4.6.1.1]
  ADCY4 (120247005): adenylate cyclase type 4 [K08044; EC 4.6.1.1]
  ADCY5 (120237362): adenylate cyclase type 5 isoform X1 [K08045; EC 4.6.1.1]
  ADCY6 (120223032): adenylate cyclase type 6 isoform X1 [K08046; EC 4.6.1.1]
  ADCY7 (120238226): adenylate cyclase type 7 isoform X1 [K08047; EC 4.6.1.1]
  ADCY8 (120221853): adenylate cyclase type 8 [K08048; EC 4.6.1.1]
  ADCY9 (120236476): adenylate cyclase type 9 [K08049; EC 4.6.1.1]
  AQP5 (120237908): aquaporin-5 [K09867]
  SLC12A2 (120234736): solute carrier family 12 (sodium/potassium/chloride transporter), member 2 [K10951]
  GUCY1A1 (120221373): guanylate cyclase soluble subunit alpha [K12318; EC 4.6.1.2]
  GUCY1A2 (120244223): guanylate cyclase soluble subunit alpha [K12318; EC 4.6.1.2]
  GUCY1B1 (120221378): guanylate cyclase soluble subunit beta [K12319; EC 4.6.1.2]
  120234311: guanylate cyclase soluble subunit beta [K12319; EC 4.6.1.2]
  LPO (120241944): lactoperoxidase [K12550; EC 1.11.1.7]
  NOS1 (120232363): nitric oxide synthase, brain [K13240; EC 1.14.13.39]
  VAMP2 (120231434): vesicle-associated membrane protein 2 [K13504]
  SLC4A2 (120230908): solute carrier family 4 (anion exchanger), member 2 [K13855]
  BEST2 (120245272): bestrophin-2 [K13879]
  CST3 (120222955): cystatin-C [K13899]
  120227368: cystatin-C-like [K13899]
  MUC5AC (120226851): mucin-5 [K13908]
  MUC7 (120244958): mucin-7 [K13909]
  120222999: lysozyme C, milk isozyme [K13915; EC 3.2.1.17]
  LYZ (120240814): lysozyme C [K13915; EC 3.2.1.17]
  CAMP (120229326): cathelicidin antimicrobial peptide [K13916]
  BST1 (120237994): ADP-ribosyl cyclase/cyclic ADP-ribose hydrolase 2 isoform X1 [K18152; EC 3.2.2.6, 2.4.99.20]
  PRKG2 (120222860): cGMP-dependent protein kinase 2 [K19477; EC 2.7.11.12]
  PRKCB (120233260): protein kinase C beta type isoform X1 [K19662; EC 2.7.11.13]
  PRKCG (120239766): protein kinase C gamma type [K19663; EC 2.7.11.13]
